EMBL GEMs Halotalea alkalilenta IHB B 13600: Glutamate metabolism
Organism: Halotalea alkalilenta IHB B 13600
4 reactions and 7 genes.
The model file names no subsystems; reactions are grouped by the subsystem or pathway that their identifiers have in BiGG, VMH, KEGG or MetaCyc, so a group may be only a fragment of its pathway.

1. Glutamine synthetase (GLNS), EC 6.3.1.2
   ATP + L-Glutamate + Ammonium → ADP + L-Glutamine + H+ + Phosphate  (cytosol)
   Genes: WP_064121191.1 or WP_064121198.1

2. Glutaminase (GLUN), EC 6.3.5.5
   L-Glutamine + H2O → L-Glutamate + Ammonium  (cytosol)
   Genes: WP_064124532.1 or WP_082890320.1

3. Glutamate dehydrogenase  NAD (GLUDxi), EC 1.4.1.4
   L-Glutamate + H2O + NAD+ → 2-Oxoglutarate + H+ + NADH + Ammonium  (cytosol)
   Genes: WP_064123527.1

4. Glutamate synthase (NADPH) (GLUSy), EC 1.4.1.13
   2-Oxoglutarate + L-Glutamine + H+ + NADPH → 2 L-Glutamate + NADP+  (cytosol)
   Genes: WP_064121953.1 and WP_064121954.1

Genes: WP_064121191.1, WP_064121198.1, WP_064123527.1, WP_064124532.1, WP_082890320.1, WP_064121953.1, WP_064121954.1